One subsystem of EMBL GEMs Mycobacterium parafortuitum CCUG 20999, a genome-scale metabolic model of Mycobacterium parafortuitum CCUG 20999: 9 reactions and 5 genes.
The model file names no subsystems; reactions are grouped by the subsystem or pathway that their identifiers have in BiGG, VMH, KEGG or MetaCyc, so a group may be only a fragment of its pathway.

reaction | equation | compartment | EC | gene rule | PMID
Benzyl alcohol dehydrogenase | Nicotinamide adenine dinucleotide + Benzyl alcohol ⇌ H+ + Nicotinamide adenine dinucleotide - reduced + Benzaldehyde | cytosol | 1.1.1.90 | WP_083144380.1 or WP_083146847.1 | -
Benzaldehyde dehydrogenase | H2O + Nicotinamide adenine dinucleotide + Benzaldehyde → 2 H+ + Nicotinamide adenine dinucleotide - reduced + Benzoate | cytosol | 1.2.1.29 | - | -
Succinyl:benzoate CoA transferase | 4 H+ + Succinyl-CoA + Benzoate ⇌ Succinate + Benzoyl-CoA | cytosol | - | WP_083145569.1 | -
Benzylsuccinate CoA-transferase | Succinyl-CoA + Benzylsuccinate ⇌ Succinate + Benzylsuccinyl-CoA | cytosol | 2.8.3.15 | - | -
Succinyl:4-hydroxybenzoate CoA transferase | 4-Hydroxybenzoate + Succinyl-CoA ⇌ Succinate + 4 hydroxybenoyl CoA | cytosol | - | WP_083145569.1 | -
Benzylsuccinyl-CoA dehydrogenase | Flavin adenine dinucleotide reduced + E-Phenylitaconyl-CoA → Flavin adenine dinucleotide oxidized + Benzylsuccinyl-CoA | cytosol | - | WP_083143899.1 | -
Benzylsuccinate synthase | Fumarate + Toluene ⇌ Benzylsuccinate | cytosol | 4.1.99.11 | - | -
Phenylitaconyl-CoA hydratase | H2O + E-Phenylitaconyl-CoA ⇌ (Hydroxymethylphenyl)succinyl-CoA | cytosol | 4.2.1.- | WP_083143709.1 | -
2-[hydroxy(phenyl)methyl]-succinyl-CoA dehydrogenase | Nicotinamide adenine dinucleotide + (Hydroxymethylphenyl)succinyl-CoA ⇌ H+ + Nicotinamide adenine dinucleotide - reduced + O-Succinylbenzoyl-CoA | cytosol | - | - | -

Subsystem: Aromatic Compound degradation